Pathway: Degradation of flavonoids - Phaeobacter inhibens DSM 17395
KEGG pathway pga00946
Organism: Phaeobacter inhibens DSM 17395 (Prokaryotes > Bacteria > Alphaproteobacteria > Phaeobacter)
Projected from a reference pathway through KEGG orthologs, so not all of it need apply to this organism.
Class: Metabolism > Biosynthesis of other secondary metabolites

Reactions:
  Daidzin => Daidzein. Daidzin + H2O <=> Daidzein + beta-D-Glucose (R13051, EC 3.2.1.21). Catalysed by beta-glucosidase: bglA (PGA1_c07840).
  Genistin => Genistein. Genistin + H2O <=> Genistein + beta-D-Glucose (R13052, EC 3.2.1.21). Catalysed by beta-glucosidase: bglA.
  Isoquercitrin => Quercetin. Isoquercitrin + H2O <=> Quercetin + beta-D-Glucose (R13065, EC 3.2.1.21). Catalysed by beta-glucosidase: bglA.
  Naringenin 7-O-beta-D-glucoside => Naringenin. Naringenin 7-O-beta-D-glucoside + H2O <=> Naringenin + beta-D-Glucose (R13081, EC 3.2.1.21). Catalysed by beta-glucosidase: bglA.
